One subsystem of AGORA2 Yersinia bercovieri ATCC 43970, a genome-scale metabolic model of Yersinia bercovieri ATCC 43970, version 2.01: 5 reactions and 3 genes.

reaction | equation | compartment | EC | gene rule | PMID
D-2,3-Dikety 4-deoxy-epi-inisitol dehydratase | D-2,3-Diketo 4-deoxy-epi-inositol + H2O => 5-Deoxy glucuronic acid + H+ | cytosol | 3.7.1.22 | g.1013.peg.3788 | -
Myo-Inositol 1-Phosphatase | H2O + 1D-myo-inositol 1-phosphate(2-) => myo-inositol + phosphate | cytosol | 3.1.3.25 | g.1013.peg.75 | -
inositol 2 dehydrogenase | myo-inositol + NAD+ => 2-Inosose + H+ + NADH | cytosol | 1.1.1.18 | g.1013.peg.524 | -
Myo-Inositol 3-Phosphatase | H2O + 1D-myo-inositol 3-phosphate(2-) => myo-inositol + phosphate | cytosol | 3.1.3.25 | g.1013.peg.75 | -
Myo-Inositol 4-Phosphatase | H2O + 1D-myo-inositol 4-phosphate(2-) => myo-inositol + phosphate | cytosol | 3.1.3.25 | g.1013.peg.75 | -

Genes: g.1013.peg.3788, g.1013.peg.524, g.1013.peg.75

Subsystem: Inositol phosphate metabolism